Pathway: O-Antigen nucleotide sugar biosynthesis - Flavobacterium nakdongense
KEGG pathway fnd00541
Organism: Flavobacterium nakdongense (Prokaryotes > Bacteria > Bacteroidota > Flavobacterium)
The steps and any description are KEGG's general ones. This genome's genes are matched to them by orthology.
Only part of this genome's gene assignments is listed here.
Class: Metabolism > Glycan biosynthesis and metabolism

[CMP-KDO biosynthesis, ribulose-5P => CMP-KDO (module M00063, complete in this genome)]
(1) D-Ribulose 5-phosphate <=> D-Arabinose 5-phosphate. Reaction R01530.
(2) D-Arabinose 5-phosphate => 3-Deoxy-D-manno-octulosonate 8-phosphate. 3-Deoxy-D-manno-octulosonate 8-phosphate + Orthophosphate <=> Phosphoenolpyruvate + D-Arabinose 5-phosphate + H2O (R03254, EC 2.5.1.55). Catalysed by 2-dehydro-3-deoxyphosphooctonate aldolase (KDO 8-P synthase): kdsA (RF683_05285).
(3) 3-Deoxy-D-manno-octulosonate 8-phosphate => 3-Deoxy-D-manno-octulosonate. Reaction R03350.
(4) 3-Deoxy-D-manno-octulosonate => CMP-3-deoxy-D-manno-octulosonate. CTP + 3-Deoxy-D-manno-octulosonate <=> Diphosphate + CMP-3-deoxy-D-manno-octulosonate (R03351, EC 2.7.7.38). Catalysed by 3-deoxy-manno-octulosonate cytidylyltransferase (CMP-KDO synthetase): kdsB (RF683_04590).

[dTDP-L-Rha biosynthesis, Glc-1P => dTDP-L-Rha (module M00793, complete in this genome)]
(1) D-Glucose 1-phosphate => dTDP-glucose. Reaction R02328.
(2) dTDP-glucose => dTDP-4-oxo-6-deoxy-D-glucose. Reaction R06513.
(3) dTDP-4-oxo-6-deoxy-D-glucose <=> dTDP-4-dehydro-beta-L-rhamnose (R06514, EC 5.1.3.13). Catalysed by dTDP-4-dehydrorhamnose 3,5-epimerase: rfbC (RF683_00065).
(4) dTDP-4-dehydro-beta-L-rhamnose => dTDP-L-rhamnose. dTDP-L-rhamnose + NADP+ <=> dTDP-4-dehydro-beta-L-rhamnose + NADPH + H+ (R02777, EC 1.1.1.133). Catalysed by dTDP-4-dehydrorhamnose reductase: rfbD (RF683_00070).

[Further reactions]
  dTDP-4-oxo-6-deoxy-D-glucose => dTDP-4-amino-4,6-dideoxy-D-galactose. dTDP-4-amino-4,6-dideoxy-D-galactose + 2-Oxoglutarate <=> dTDP-4-oxo-6-deoxy-D-glucose + L-Glutamate (R04438, EC 2.6.1.59). Catalysed by dTDP-4-amino-4,6-dideoxygalactose transaminase: rffA (RF683_00090).

[Modules complete in this genome]
  CMP-KDO biosynthesis, ribulose-5P => CMP-KDO (M00063)
  dTDP-L-Rha biosynthesis, Glc-1P => dTDP-L-Rha (M00793)
